(S)-allantoin degradation in Antrihabitans cavernicola

Class: Nitrogen metabolism. Proteins placed by automatic annotation (unreviewed entries).

Sub-pathway: (S)-ureidoglycolate from allantoate (aminidohydrolase route)
Step 1 of 1: allantoicase (EC 3.5.3.4). Genes: alc (FOY51_18005, A0A5A7S9E4)
  allantoate + H2O = (S)-ureidoglycolate + urea [RHEA:11016]
